(R)-pantothenate biosynthesis in Neobacillus thermocopriae

Class: Cofactor biosynthesis. Proteins placed by automatic annotation (unreviewed entries).

Sub-pathway: (R)-pantoate from 3-methyl-2-oxobutanoate
Step 1 of 2: 3-methyl-2-oxobutanoate hydroxymethyltransferase (EC 2.1.2.11). Genes: panB (G4Z05_13500, A0A6B3TT53)
  (6R)-5,10-methylene-5,6,7,8-tetrahydrofolate + 3-methyl-2-oxobutanoate + H2O = 2-dehydropantoate + (6S)-5,6,7,8-tetrahydrofolate [RHEA:11824]
Step 2 of 2: 2-dehydropantoate 2-reductase (EC 1.1.1.169). Genes: G4Z05_01625 (A0A6B3TKX6)
  (R)-pantoate + NADP(+) = 2-dehydropantoate + NADPH + H(+) [RHEA:16233]

Sub-pathway: beta-alanine from L-aspartate
Step 1 of 1: aspartate 1-decarboxylase (EC 4.1.1.11). Genes: panD (G4Z05_13510, A0A6B3TS90)
  L-aspartate + H(+) = beta-alanine + CO2 [RHEA:19497]

Sub-pathway: (R)-pantothenate from (R)-pantoate and beta-alanine
Step 1 of 1: pantoate--beta-alanine ligase (AMP-forming) (EC 6.3.2.1). Genes: panC (G4Z05_13505, A0A6B3TSR7)
  (R)-pantoate + beta-alanine + ATP = (R)-pantothenate + AMP + diphosphate + H(+) [RHEA:10912]
